Type II secretion/Type IV pili in Oceanithermus profundus DSM 14977

Genome GCF_000183745.1 (Deinococcota); 14 of 27 orthologous groups present.

- FimT, Type IV pilus assembly protein FimT or FimU (COG4970): OCEPR_RS07765 (WP_013458161.1, 147 aa), OCEPR_RS08850 (WP_041554140.1, 154 aa)
- GspD, Type II/type III secretion systems/type IV pilus secretin GspD/PulD/PilQ/YscC/InvG/EscC/HrcC,GspD/ SctC family (COG1450): OCEPR_RS07030 (WP_041554095.1, 516 aa), OCEPR_RS11915 (WP_013449792.1, 804 aa)
- GspE, Type II secretion system/type IV pilus assembly ATPase GspE/PulE/PilB (COG2804): OCEPR_RS00585 (WP_013456759.1, 883 aa), OCEPR_RS02645 (WP_013457159.1, 550 aa), OCEPR_RS11935 (WP_013449796.1, 570 aa)
- GspF, Type II secretion system/type IV pilus membrane platform protein GspF/PulF/PilC (COG1459): OCEPR_RS02650 (WP_013457160.1, 399 aa), OCEPR_RS04090 (WP_013457440.1, 406 aa), OCEPR_RS11905 (WP_013449790.1, 406 aa)
- GspL, Type II secretion system/type IV pilus alignment protein GspL/PulL/PilM (COG4972): OCEPR_RS07010 (WP_013458014.1, 381 aa)
- GspM, Type II secretion system/type IV pilus alignment protein GspM/PulM/PilN (COG3166): OCEPR_RS07015 (WP_013458015.1, 213 aa)
- GspO, Type II secretion system/type IV prepilin peptidase GspO/PulO/PilD (COG1989): OCEPR_RS02615 (WP_013457153.1, 362 aa)
- GspO, Type II secretion system/type IV prepilin peptidase GspO/PulO/PilD (COG2165): OCEPR_RS02620 (WP_013457154.1, 130 aa), OCEPR_RS02630 (WP_013457156.1, 118 aa), OCEPR_RS07770 (WP_013458162.1, 145 aa), OCEPR_RS07775 (WP_013458163.1, 266 aa), OCEPR_RS08885 (WP_013458382.1, 135 aa), OCEPR_RS08890 (WP_013458383.1, 259 aa), OCEPR_RS10445 (WP_013458692.1, 132 aa), OCEPR_RS11860 (WP_013449782.1, 132 aa), OCEPR_RS11900 (WP_013449789.1, 146 aa), OCEPR_RS13190 (WP_013458337.1, 117 aa)
- PulJ, Type II secretion system protein PulJ/XcpW (COG4795): OCEPR_RS02635 (WP_013457157.1, 154 aa), OCEPR_RS11890 (WP_041554958.1, 759 aa)
- PilO, Type II secretion system/type IV pilus alignment protein PilO (COG3167): OCEPR_RS02655 (WP_013457161.1, 158 aa), OCEPR_RS07020 (WP_013458016.1, 196 aa), OCEPR_RS11925 (WP_013449794.1, 191 aa)
- PilF, Type IV pilus assembly pilotin PilF, contains TPR repeats (COG3063): OCEPR_RS06235 (WP_013457863.1, 364 aa), OCEPR_RS10830 (WP_013458764.1, 233 aa)
- PilT, Type IV pilus retraction ATPase PilT/PilU (COG2805): OCEPR_RS00590 (WP_013456760.1, 371 aa), OCEPR_RS02245 (WP_049773567.1, 356 aa), OCEPR_RS11675 (WP_013449746.1, 369 aa)
- PilV, Type IV pilus minor pilin/pseudopilin PilV (COG4967): OCEPR_RS08855 (WP_041554147.1, 144 aa)
- PilW, Type IV pilus minor pilin/pseudopilin PilW (COG4966): OCEPR_RS08860 (WP_013458377.1, 321 aa)
Not found in this genome: EpsS (COG6003), GspC (COG3031), GspN (COG6001), GspS (COG6002), ComE (COG4796), FimV (COG3170), PilA (COG4969), PilE (COG4968), PilJ (COG6004), PilX (COG4726), PilY1 (COG3419), PilX2 (COG6006), PilY2 (COG6005)
